Organism: Ciona savignyi. Proteins placed by automatic annotation (unreviewed entries).

Sub-pathway: protein N(6)-(lipoyl)lysine from octanoyl-[acyl-carrier-protein]
Step 1 of 2: lipoyl(octanoyl) transferase (EC 2.3.1.181). Genes: ENSCSAVG00000002840.1 (H2YHG2)
  octanoyl-[ACP] + L-lysyl-[protein] = N(6)-octanoyl-L-lysyl-[protein] + holo-[ACP] + H(+) [RHEA:17665]
Step 2 of 2: lipoyl synthase (EC 2.8.1.8). Genes: ENSCSAVG00000010147.1 (H2ZI32)
  [[Fe-S] cluster scaffold protein carrying a second [4Fe-4S](2+) cluster] + N(6)-octanoyl-L-lysyl-[protein] + 2 oxidized [2Fe-2S]-[ferredoxin] + 2 S-adenosyl-L-methionine + 4 H(+) = [[Fe-S] cluster scaffold protein] + N(6)-[(R)-dihydrolipoyl]-L-lysyl-[protein] + 4 Fe(3+) + 2 hydrogen sulfide + 2 5'-deoxyadenosine + 2 L-methionine + 2 reduced [2Fe-2S]-[ferredoxin] [RHEA:16585]

Not placed at a step:
Other members. Genes: ENSCSAVG00000002840.1 (H2YHG1)

Pathway: protein lipoylation via endogenous pathway (protein modification) in Ciona savignyi.
